Biosynthesis of various plant secondary metabolites - Pyrobaculum arsenaticum
KEGG pathway pas00999
Organism: Pyrobaculum arsenaticum (Prokaryotes > Archaea > Thermoproteota > Pyrobaculum)
Derived from the reference map by orthology, which does not show that the pathway is active here.
Class: Metabolism > Biosynthesis of other secondary metabolites

Reactions:
* L-Methionine => S-Adenosyl-L-methionine. Orthophosphate + Diphosphate + S-Adenosyl-L-methionine <=> ATP + L-Methionine + H2O (R00177, EC 2.5.1.6). Catalysed by S-adenosylmethionine synthetase: Pars_2333.
* cis-beta-D-Glucosyl-2-hydroxycinnamate => cis-2-Hydroxycinnamate. cis-beta-D-Glucosyl-2-hydroxycinnamate + H2O <=> cis-2-Hydroxycinnamate + D-Glucose (R04998, EC 3.2.1.21). Catalysed by beta-glucosidase: Pars_0741.
* 3-Dehydroshikimate => 3,5-Dehydroshikimate. 3-Dehydroshikimate + NADP+ <=> 3,5-Dehydroshikimate + NADPH + H+ (R12885, EC 1.1.1.25). Catalysed by shikimate dehydrogenase: Pars_2118.
